Migut.D00064 targets
Mimulus guttatus, PlantRegMap

Method: promoter scan with the factor's binding motif, no further support

Genes with the motif in their promoter (505):
Migut.A00093, Migut.A00351, Migut.A00411, Migut.A00435, Migut.A00492, Migut.A00514, Migut.A00546, Migut.A00583, Migut.A00603, Migut.A00825, Migut.A00831, Migut.A00835, Migut.A00858, Migut.A00860, Migut.A00861, Migut.A00868, Migut.A00869, Migut.A00870, Migut.A00920, Migut.A00934, Migut.A00956, Migut.A00964, Migut.A01127, Migut.A01156, Migut.A01166,
Migut.A01170, Migut.A01171, Migut.A01204, Migut.B00009, Migut.B00037, Migut.B00117, Migut.B00174, Migut.B00200, Migut.B00338, Migut.B00457, Migut.B00458, Migut.B00459, Migut.B00487, Migut.B00608, Migut.B00738, Migut.B00741, Migut.B00743, Migut.B00775, Migut.B00790, Migut.B00823, Migut.B00958, Migut.B00981, Migut.B01006, Migut.B01029, Migut.B01082,
Migut.B01151, Migut.B01171, Migut.B01356, Migut.B01375, Migut.B01479, Migut.B01509, Migut.B01657, Migut.B01916, Migut.C00013, Migut.C00016, Migut.C00027, Migut.C00048, Migut.C00142, Migut.C00155, Migut.C00166, Migut.C00193, Migut.C00361, Migut.C00406, Migut.C00415, Migut.C00434, Migut.C00491, Migut.C00505, Migut.C00571, Migut.C00580, Migut.C00598,
Migut.C00615, Migut.C00759, Migut.C00768, Migut.C00789, Migut.C00909, Migut.C01020, Migut.C01052, Migut.C01198, Migut.C01265, Migut.C01270, Migut.C01271, Migut.D00036, Migut.D00087, Migut.D00134, Migut.D00214, Migut.D00385, Migut.D00388, Migut.D00574, Migut.D00581, Migut.D00605, Migut.D00680, Migut.D00846, Migut.D00891, Migut.D01054, Migut.D01171,
Migut.D01219, Migut.D01303, Migut.D01466, Migut.D01468, Migut.D01489, Migut.D01562, Migut.D01627, Migut.D01634, Migut.D01664, Migut.D01710, Migut.D01730, Migut.D01806, Migut.D01898, Migut.D01942, Migut.D02032, Migut.D02044, Migut.D02046, Migut.D02068, Migut.D02092, Migut.D02097, Migut.D02156, Migut.D02188, Migut.D02207, Migut.D02252, Migut.D02311,
Migut.D02315, Migut.D02494, Migut.D02495, Migut.D02519, Migut.E00125, Migut.E00364, Migut.E00396, Migut.E00437, Migut.E00450, Migut.E00453, Migut.E00466, Migut.E00499, Migut.E00549, Migut.E00630, Migut.E00633, Migut.E00634, Migut.E00750, Migut.E00803, Migut.E00815, Migut.E00847, Migut.E00869, Migut.E00882, Migut.E00965, Migut.E01005, Migut.E01065,
Migut.E01146, Migut.E01163, Migut.E01164, Migut.E01171, Migut.E01174, Migut.E01265, Migut.E01293, Migut.E01358, Migut.E01550, Migut.E01590, Migut.E01607, Migut.E01624, Migut.E01639, Migut.E01683, Migut.E01735, Migut.E01751, Migut.E01753, Migut.E01776, Migut.E01783, Migut.F00081, Migut.F00347, Migut.F00398, Migut.F00426, Migut.F00427, Migut.F00591,
Migut.F00728, Migut.F00888, Migut.F00890, Migut.F00891, Migut.F00946, Migut.F00960, Migut.F00996, Migut.F01010, Migut.F01058, Migut.F01082, Migut.F01199, Migut.F01275, Migut.F01281, Migut.F01366, Migut.F01468, Migut.F01519, Migut.F01553, Migut.F01631, Migut.F01807, Migut.F01957, Migut.F01962, Migut.F02134, Migut.G00050, Migut.G00172, Migut.G00323,
Migut.G00384, Migut.G00482, Migut.G00648, Migut.G00700, Migut.G00704, Migut.G00738, Migut.G00739, Migut.G00787, Migut.G00796, Migut.G00813, Migut.G00878, Migut.G00941, Migut.G00943, Migut.G01013, Migut.G01045, Migut.G01050, Migut.G01053, Migut.G01078, Migut.G01141, Migut.G01198, Migut.G01199, Migut.G01221, Migut.G01266, Migut.G01302, Migut.H00029,
Migut.H00084, Migut.H00128, Migut.H00142, Migut.H00197, Migut.H00199, Migut.H00222, Migut.H00264, Migut.H00270, Migut.H00275, Migut.H00329, Migut.H00379, Migut.H00415, Migut.H00627, Migut.H00672, Migut.H00679, Migut.H00917, Migut.H00938, Migut.H00950, Migut.H00978, Migut.H00989, Migut.H01004, Migut.H01032, Migut.H01037, Migut.H01100, Migut.H01194,
Migut.H01200, Migut.H01233, Migut.H01343, Migut.H01431, Migut.H01432, Migut.H01454, Migut.H01538, Migut.H01579, Migut.H01584, Migut.H01619, Migut.H01622, Migut.H01652, Migut.H01758, Migut.H01804, Migut.H01817, Migut.H01975, Migut.H01991, Migut.H02059, Migut.H02124, Migut.H02227, Migut.H02228, Migut.H02335, Migut.H02357, Migut.H02404, Migut.H02475,
Migut.H02539, Migut.I00032, Migut.I00140, Migut.I00148, Migut.I00159, Migut.I00161, Migut.I00284, Migut.I00287, Migut.I00295, Migut.I00296, Migut.I00301, Migut.I00321, Migut.I00322, Migut.I00341, Migut.I00383, Migut.I00391, Migut.I00427, Migut.I00433, Migut.I00501, Migut.I00535, Migut.I00548, Migut.I00672, Migut.I00680, Migut.I00727, Migut.I00818,
Migut.I00821, Migut.I00822, Migut.I00823, Migut.I00939, Migut.I01027, Migut.I01097, Migut.J00038, Migut.J00051, Migut.J00075, Migut.J00083, Migut.J00145, Migut.J00191, Migut.J00195, Migut.J00218, Migut.J00224, Migut.J00270, Migut.J00438, Migut.J00457, Migut.J00485, Migut.J00552, Migut.J00620, Migut.J00691, Migut.J00709, Migut.J00736, Migut.J00860,
Migut.J00878, Migut.J00887, Migut.J00916, Migut.J00989, Migut.J01035, Migut.J01094, Migut.J01110, Migut.J01131, Migut.J01141, Migut.J01185, Migut.J01256, Migut.J01318, Migut.J01351, Migut.J01423, Migut.J01556, Migut.J01660, Migut.J01680, Migut.J01703, Migut.K00299, Migut.K00391, Migut.K00404, Migut.K00412, Migut.K00503, Migut.K00533, Migut.K00720,
Migut.K00826, Migut.K00831, Migut.K00856, Migut.K00868, Migut.K00900, Migut.K00949, Migut.K01002, Migut.K01059, Migut.K01100, Migut.K01121, Migut.K01153, Migut.K01172, Migut.K01178, Migut.K01209, Migut.K01228, Migut.K01491, Migut.L00072, Migut.L00086, Migut.L00164, Migut.L00259, Migut.L00265, Migut.L00299, Migut.L00333, Migut.L00402, Migut.L00411,
Migut.L00494, Migut.L00503, Migut.L00703, Migut.L00721, Migut.L00722, Migut.L00761, Migut.L00806, Migut.L00952, Migut.L01417, Migut.L01570, Migut.L01829, Migut.L01854, Migut.L01971, Migut.L01986, Migut.L02028, Migut.M00046, Migut.M00139, Migut.M00206, Migut.M00210, Migut.M00258, Migut.M00284, Migut.M00489, Migut.M00514, Migut.M00515, Migut.M00610,
Migut.M00618, Migut.M00677, Migut.M00893, Migut.M00946, Migut.M01019, Migut.M01037, Migut.M01085, Migut.M01093, Migut.M01115, Migut.M01119, Migut.M01181, Migut.M01226, Migut.M01268, Migut.M01270, Migut.M01431, Migut.M01442, Migut.M01560, Migut.M01599, Migut.M01741, Migut.M01777, Migut.M01875, Migut.N00031, Migut.N00116, Migut.N00220, Migut.N00235,
Migut.N00247, Migut.N00271, Migut.N00272, Migut.N00313, Migut.N00315, Migut.N00583, Migut.N00695, Migut.N00697, Migut.N00720, Migut.N00778, Migut.N00843, Migut.N00892, Migut.N00925, Migut.N00991, Migut.N01018, Migut.N01085, Migut.N01239, Migut.N01308, Migut.N01328, Migut.N01344, Migut.N01372, Migut.N01394, Migut.N01396, Migut.N01402, Migut.N01414,
Migut.N01584, Migut.N01656, Migut.N01660, Migut.N01879, Migut.N01904, Migut.N01954, Migut.N01958, Migut.N02065, Migut.N02087, Migut.N02259, Migut.N02273, Migut.N02289, Migut.N02290, Migut.N02638, Migut.N02646, Migut.N02649, Migut.N02675, Migut.N02685, Migut.N02716, Migut.N02744, Migut.N02787, Migut.N02848, Migut.N02850, Migut.N02970, Migut.N03078,
Migut.N03109, Migut.N03221, Migut.N03238, Migut.N03239, Migut.N03328, Migut.O00044, Migut.O00075, Migut.O00136, Migut.O00195, Migut.O00272, Migut.O00330, Migut.O00354, Migut.O00391, Migut.O00405, Migut.O00414, Migut.O00463, Migut.O00497, Migut.O00522, Migut.O00576, Migut.O00608, Migut.O00616, Migut.O00639, Migut.O00649, Migut.O00654, Migut.O00692,
Migut.O00803, Migut.O00850, Migut.O00855, Migut.O00939, Migut.O00972
